EMBL GEMs Desulfovibrio ferrireducens DSM 16995: Methionine Metabolism
Organism: Desulfovibrio ferrireducens DSM 16995
9 reactions and 5 genes.
The model file names no subsystems; reactions are grouped by the subsystem or pathway that their identifiers have in BiGG, VMH, KEGG or MetaCyc, so a group may be only a fragment of its pathway.

reaction | equation | compartment | EC | gene rule | PMID
CYSTL: Cystathionine b-lyase | L-Cystathionine + H2O -> L-Homocysteine + Ammonium + Pyruvate | cytosol | 4.4.1.8 | WP_092162550.1 | -
AHCi: Adenosylhomocysteinase | S-Adenosyl-L-homocysteine + H2O <-> Adenosine + L-Homocysteine | cytosol | 3.3.1.1 | WP_092161852.1 | -
METS: Methionine synthase | 5-Methyltetrahydrofolate + L-Homocysteine -> H+ + L-Methionine + 5,6,7,8-Tetrahydrofolate | cytosol | 2.1.1.13 | WP_092158239.1 | -
METAT: Methionine adenosyltransferase | ATP + H2O + L-Methionine -> S-Adenosyl-L-methionine + Phosphate + Diphosphate | cytosol | 2.5.1.6 | WP_092160493.1 | -
CYTOM: Cytosine 5 methyltransferase | S-Adenosyl-L-methionine + Cytosine <-> S-Adenosyl-L-homocysteine + H+ + 5-Methylcytosine | cytosol | 2.1.1.37 | - | -
METOX1s: Methionine oxidation (spontaneous) | Hydrogen peroxide + L-Methionine -> H2O + L-Methionine Sulfoxide | cytosol | - | none (spontaneous) | -
METSOXR1: L-methionine-S-oxide reductase | L-Methionine Sulfoxide + Reduced thioredoxin -> H2O + L-Methionine + Oxidized thioredoxin | cytosol | 1.8.4.14 | WP_092160038.1 | -
METOX2s: Methionine oxidation 2 (spontaneous) | Hydrogen peroxide + L-Methionine -> H2O + L-methionine-R-sulfoxide | cytosol | - | none (spontaneous) | -
METSOXR2: L-methionine-R-sulfoxide reductase | L-methionine-R-sulfoxide + Reduced thioredoxin -> H2O + L-Methionine + Oxidized thioredoxin | cytosol | 1.8.4.14 | WP_092160038.1 | -